LOC103340316 targets
Prunus mume, PlantRegMap

Method: promoter motif matches that lie in conserved elements or pass the FunTFBS conservation filter

Targets with a functional binding site (FunTFBS) (6):
LOC107881130 LOC103329804 LOC103341436 LOC103321979 LOC103327722 LOC103323214

Targets with a motif in a conserved element (55):
LOC103319704, LOC103319765, LOC103319829, LOC103319997, LOC103320468, LOC103321178, LOC103321636, LOC103322084, LOC103322903, LOC103323254, LOC103323785, LOC103323795, LOC103324085, LOC103324133, LOC103324957, LOC103324977, LOC103325459, LOC103325478, LOC103326928, LOC103327556, LOC103328602, LOC103329390, LOC103331759, LOC103331760, LOC103331794,
LOC103332999, LOC103333034, LOC103333500, LOC103334247, LOC103334843, LOC103334873, LOC103335283, LOC103336098, LOC103338290, LOC103338658, LOC103338681, LOC103338684, LOC103338762, LOC103338886, LOC103340023, LOC103340056, LOC103340143, LOC103340144, LOC103340794, LOC103340979, LOC103341204, LOC103341316, LOC103341591, LOC103342098, LOC103343447,
LOC103343950, LOC107880928, LOC107881606, LOC107881625, psaC
